A KEGG organism pathway
Organism: Arcobacter acticola (Prokaryotes > Bacteria > Campylobacterota > Arcobacter)
The steps and any description are KEGG's general ones. This genome's genes are matched to them by orthology.

## Reaction sequence 1
(1) UMP <=> UDP. ATP + UMP <=> ADP + UDP (R00158, EC 2.7.4.22). Catalysed by uridylate kinase: pyrH (AACT_0922).
(2) UDP <=> UTP. ATP + UDP <=> ADP + UTP (R00156, EC 2.7.4.6). Catalysed by nucleoside-diphosphate kinase: ndk (AACT_0457).
(3) UTP => CTP. ATP + UTP + Ammonia <=> ADP + Orthophosphate + CTP (R00571, EC 6.3.4.2). Catalysed by CTP synthase: pyrG (AACT_2889). Alternatively: ATP + UTP + L-Glutamine + H2O <=> ADP + Orthophosphate + CTP + L-Glutamate (R00573, EC 6.3.4.2). Catalysed by CTP synthase: pyrG.
(4) CTP <=> CDP. ATP + CDP <=> ADP + CTP (R00570, EC 2.7.4.6). Catalysed by nucleoside-diphosphate kinase: ndk.

## Reaction sequence 2
(1) ADP => dADP. dADP + Thioredoxin disulfide + H2O <=> Thioredoxin + ADP (R02017, EC 1.17.4.1). Catalysed by ribonucleoside-diphosphate reductase alpha chain: nrdA (AACT_0069); ribonucleoside-diphosphate reductase beta chain: nrdB (AACT_0070).
(2) dADP => dATP. ATP + dADP <=> ADP + dATP (R01137, EC 2.7.4.6). Catalysed by nucleoside-diphosphate kinase: ndk.
(3) New starting compound: GDP => dGDP. dGDP + Thioredoxin disulfide + H2O <=> GDP + Thioredoxin (R02019, EC 1.17.4.1). Catalysed by ribonucleoside-diphosphate reductase alpha chain: nrdA; ribonucleoside-diphosphate reductase beta chain: nrdB.
(4) dGDP => dGTP. ATP + dGDP <=> ADP + dGTP (R01857, EC 2.7.4.6). Catalysed by nucleoside-diphosphate kinase: ndk.
(5) New starting compound: CDP => dCDP. dCDP + Thioredoxin disulfide + H2O <=> Thioredoxin + CDP (R02024, EC 1.17.4.1). Catalysed by ribonucleoside-diphosphate reductase alpha chain: nrdA; ribonucleoside-diphosphate reductase beta chain: nrdB.
(6) dCDP <=> dCTP. ATP + dCDP <=> ADP + dCTP (R02326, EC 2.7.4.6). Catalysed by nucleoside-diphosphate kinase: ndk.
(7) New starting compound: UDP => dUDP. dUDP + Thioredoxin disulfide + H2O <=> Thioredoxin + UDP (R02018, EC 1.17.4.1). Catalysed by ribonucleoside-diphosphate reductase alpha chain: nrdA; ribonucleoside-diphosphate reductase beta chain: nrdB.
(8) dUDP <=> dUTP. ATP + dUDP <=> ADP + dUTP (R02331, EC 2.7.4.6). Catalysed by nucleoside-diphosphate kinase: ndk.

## Reaction sequence 3
(1) L-Glutamine => Carbamoyl phosphate. 2 ATP + L-Glutamine + HCO3- + H2O <=> 2 ADP + Orthophosphate + L-Glutamate + Carbamoyl phosphate (R00575, EC 6.3.5.5). Catalysed by carbamoyl-phosphate synthase large subunit: carB (AACT_1375); carbamoyl-phosphate synthase small subunit: carA (AACT_0177).
(2) Carbamoyl phosphate => N-Carbamoyl-L-aspartate. Carbamoyl phosphate + L-Aspartate <=> Orthophosphate + N-Carbamoyl-L-aspartate (R01397, EC 2.1.3.2). Catalysed by aspartate carbamoyltransferase catalytic subunit: pyrB (AACT_0446).
(3) N-Carbamoyl-L-aspartate <=> (S)-Dihydroorotate. (S)-Dihydroorotate + H2O <=> N-Carbamoyl-L-aspartate (R01993, EC 3.5.2.3). Catalysed by dihydroorotase: pyrC (AACT_0379).
(4) (S)-Dihydroorotate <=> Orotate. (S)-Dihydroorotate + Quinone <=> Orotate + Hydroquinone (R01868, EC 1.3.5.2). Catalysed by dihydroorotate dehydrogenase: pyrD (AACT_1132).
(5) Orotate + 5-Phospho-alpha-D-ribose 1-diphosphate <=> Orotidine 5'-phosphate. Orotidine 5'-phosphate + Diphosphate <=> Orotate + 5-Phospho-alpha-D-ribose 1-diphosphate (R01870, EC 2.4.2.10). Catalysed by orotate phosphoribosyltransferase: pyrE (AACT_2937).
(6) Orotidine 5'-phosphate => UMP. Orotidine 5'-phosphate <=> UMP + CO2 (R00965, EC 4.1.1.23). Catalysed by orotidine-5'-phosphate decarboxylase: pyrF (AACT_2403).

## Reaction sequence 4 (genes listed for only part of it)
(1) UDP => dUDP. Reaction R02018 (nrdA, nrdB), as in step 7 of reaction sequence 2.
(2) dUDP <=> dUTP. Reaction R02331 (ndk), as in step 8 of reaction sequence 2.
(3) dUTP => dUMP. Reaction R02100. No gene is listed for this step.
(4) dUMP => dTMP. dUMP + 5,10-Methylenetetrahydrofolate <=> Dihydrofolate + dTMP (R02101, EC 2.1.1.45). Catalysed by thymidylate synthase: thyA (AACT_0476).
(5) dTMP => dTDP. ATP + dTMP <=> ADP + dTDP (R02094, EC 2.7.4.9). Catalysed by dTMP kinase: tmk (AACT_1319).
(6) dTDP <=> dTTP. ATP + dTDP <=> ADP + dTTP (R02093, EC 2.7.4.6). Catalysed by nucleoside-diphosphate kinase: ndk.

## Further reactions
  Uracil => UMP. UMP + Diphosphate <=> Uracil + 5-Phospho-alpha-D-ribose 1-diphosphate (R00966, EC 2.4.2.9). Catalysed by uracil phosphoribosyltransferase: upp (AACT_1103).
  UMP => Uridine. UMP + H2O <=> Uridine + Orthophosphate (R00963, EC 3.1.3.5). Catalysed by 5'-nucleotidase: AACT_2140; 5'/3'-nucleotidase: umpG (AACT_2897).
  Uridine <=> Uracil. Uridine + Orthophosphate <=> Uracil + alpha-D-Ribose 1-phosphate (R01876, EC 2.4.2.2). Catalysed by purine/pyrimidine-nucleoside phosphorylase: AACT_0979, AACT_1810.
  dUMP => dUDP. ATP + dUMP <=> ADP + dUDP (R02098, EC 2.7.4.9). Catalysed by dTMP kinase: tmk.
  dUMP => Deoxyuridine. dUMP + H2O <=> Deoxyuridine + Orthophosphate (R02102, EC 3.1.3.5). Catalysed by 5'-nucleotidase: AACT_2140; 5'/3'-nucleotidase: umpG.
  dTMP => Thymidine. dTMP + H2O <=> Thymidine + Orthophosphate (R01569, EC 3.1.3.5). Catalysed by 5'-nucleotidase: AACT_2140; 5'/3'-nucleotidase: umpG.
  Thymidine <=> Thymine + 2-Deoxy-D-ribose 1-phosphate. Thymidine + Orthophosphate <=> Thymine + 2-Deoxy-D-ribose 1-phosphate (R01570, EC 2.4.2.2). Catalysed by purine/pyrimidine-nucleoside phosphorylase: AACT_0979, AACT_1810.
  dTTP => dTMP. dTTP + H2O <=> dTMP + Diphosphate (R11323, EC 3.6.1.-). Catalysed by nucleoside triphosphate pyrophosphatase: maf (AACT_2720).
  UTP => UMP. UTP + H2O <=> UMP + Diphosphate (R00662, EC 3.6.1.-). Catalysed by nucleoside triphosphate pyrophosphatase: maf; UTP pyrophosphatase: AACT_0489.
  UTP => dUTP. UTP + Formate <=> dUTP + CO2 + H2O (R11635, EC 1.1.98.6). Catalysed by ribonucleoside-triphosphate reductase (formate): nrdD2 (AACT_1500).
  CTP => CMP. CTP + H2O <=> CMP + Diphosphate (R00515, EC 3.6.1.-). Catalysed by nucleoside triphosphate pyrophosphatase: maf.
  Cytosine <=> Cytidine. Cytidine + Orthophosphate <=> Cytosine + alpha-D-Ribose 1-phosphate (R02296, EC 2.4.2.2). Catalysed by purine/pyrimidine-nucleoside phosphorylase: AACT_0979, AACT_1810.
  CMP => Cytidine. CMP + H2O <=> Cytidine + Orthophosphate (R00511, EC 3.1.3.5). Catalysed by 5'-nucleotidase: AACT_2140; 5'/3'-nucleotidase: umpG.
  dCMP => dUMP. dCMP + H2O <=> dUMP + Ammonia (R01663, EC 3.5.4.12). Catalysed by dCMP deaminase: AACT_0114.
  dCMP => Deoxycytidine. dCMP + H2O <=> Deoxycytidine + Orthophosphate (R01664, EC 3.1.3.5). Catalysed by 5'-nucleotidase: AACT_2140; 5'/3'-nucleotidase: umpG.
  2'-Deoxy-5-hydroxymethylcytidine-5'-diphosphate => 2'-Deoxy-5-hydroxymethylcytidine-5'-triphosphate. 2'-Deoxy-5-hydroxymethylcytidine-5'-diphosphate + ATP <=> 2'-Deoxy-5-hydroxymethylcytidine-5'-triphosphate + ADP (R00139, EC 2.7.4.6). Catalysed by nucleoside-diphosphate kinase: ndk.
  CTP => dCTP. CTP + Formate <=> dCTP + CO2 + H2O (R11636, EC 1.1.98.6). Catalysed by ribonucleoside-triphosphate reductase (formate): nrdD2.
  2',3'-Cyclic UMP => 3'-UMP. 2',3'-Cyclic UMP + H2O <=> 3'-UMP (R03538, EC 3.1.4.16). Catalysed by 2',3'-cyclic-nucleotide 2'-phosphodiesterase: AACT_0683.
  3'-UMP => Uridine. 3'-UMP + H2O <=> Uridine + Orthophosphate (R01877, EC 3.1.3.6). Catalysed by 5'/3'-nucleotidase: umpG.
  2',3'-Cyclic CMP => 3'-CMP. 2',3'-Cyclic CMP + H2O <=> 3'-CMP (R03929, EC 3.1.4.16). Catalysed by 2',3'-cyclic-nucleotide 2'-phosphodiesterase: AACT_0683.
  3'-CMP => Cytidine. 3'-CMP + H2O <=> Cytidine + Orthophosphate (R02370, EC 3.1.3.6). Catalysed by 5'/3'-nucleotidase: umpG.

This pathway is Pyrimidine metabolism - Arcobacter acticola.
KEGG pathway paco00240
Class: Metabolism > Nucleotide metabolism

## Modules complete in this genome
  Pyrimidine ribonucleotide biosynthesis, UMP => UDP/UTP,CDP/CTP (M00052)
  Deoxyribonucleotide biosynthesis, ADP/GDP/CDP/UDP => dATP/dGTP/dCTP/dUTP (M00053)
